Photobacterium_phosphoreum_S20_bc16_testmultiplegenomes (TheMEMOLab/SalmonMicrobialGenomeAtlas_SMGA): Glycolysis/gluconeogenesis
Organism: Photobacterium phosphoreum
31 reactions and 39 genes.

- Ethanol + NAD+ <-> Acetaldehyde + H+ + NADH in the cytosol. alcohol dehydrogenase (ethanol) (EC 1.1.1.1, 1.1.1.71), encoded by Photobacterium_phosphoreum_S20_bc16__testmultiplegenomes.RAST.CDS.832 or Photobacterium_phosphoreum_S20_bc16__testmultiplegenomes.RAST.CDS.791 or Photobacterium_phosphoreum_S20_bc16__testmultiplegenomes.RAST.CDS.2224 or Photobacterium_phosphoreum_S20_bc16__testmultiplegenomes.RAST.CDS.2235 or Photobacterium_phosphoreum_S20_bc16__testmultiplegenomes.RAST.CDS.3886 or Photobacterium_phosphoreum_S20_bc16__testmultiplegenomes.RAST.CDS.3885.
- Acetaldehyde + H2O + NAD+ -> Acetate + 2 H+ + NADH in the cytosol. Aldehyde Dehydrogenase (Acetaldehyde, NAD) (EC 1.2.1.3, 1.2.1.5), encoded by Photobacterium_phosphoreum_S20_bc16__testmultiplegenomes.RAST.CDS.3291.
- Acetate + ATP + CoA -> Acetyl-CoA + AMP + Diphosphate in the cytosol. Acetyl Coenzyme A Synthetase (EC 6.2.1.1), encoded by Photobacterium_phosphoreum_S20_bc16__testmultiplegenomes.RAST.CDS.1586 or Photobacterium_phosphoreum_S20_bc16__testmultiplegenomes.RAST.CDS.1585.
- S-Acetyldihydrolipoamide + CoA <-> Acetyl-CoA + dihydrolipoamide in the cytosol. pyruvate dehydrogenase (dihydrolipoamide) reversible (EC 2.3.1.12, 2.3.1.168), encoded by Photobacterium_phosphoreum_S20_bc16__testmultiplegenomes.RAST.CDS.2174.
- dihydrolipoamide + NAD+ -> H+ + lipoamide + NADH in the cytosol. pyruvate dehydrogenase (dihydrolipoamide dehydrogenase), encoded by Photobacterium_phosphoreum_S20_bc16__testmultiplegenomes.RAST.CDS.2175.
- Acetaldehyde + H2O + NADP+ -> Acetate + 2 H+ + NADPH in the cytosol. Aldehyde Dehydrogenase (Acetaldehyde, NADP) (EC 1.2.1.-, 1.2.1.4, 1.2.1.5), encoded by Photobacterium_phosphoreum_S20_bc16__testmultiplegenomes.RAST.CDS.2476 or Photobacterium_phosphoreum_S20_bc16__testmultiplegenomes.RAST.CDS.3898 or Photobacterium_phosphoreum_S20_bc16__testmultiplegenomes.RAST.CDS.4127.
- Acetaldehyde + Thiamine diphosphate <-> Hydroxy ethyl Thiamin diphosphate in the cytosol. Thiamin diphosphate carboxylase, encoded by Photobacterium_phosphoreum_S20_bc16__testmultiplegenomes.RAST.CDS.3840.
- D-Glyceraldehyde + H2O + NAD+ -> D-glycerate + 2 H+ + NADH in the cytosol. aldehyde dehydrogenase D glyceraldehyde NAD, encoded by Photobacterium_phosphoreum_S20_bc16__testmultiplegenomes.RAST.CDS.3291.
- D-Glycerate 2-phosphate <-> H2O + Phosphoenolpyruvate in the cytosol. Enolase (EC 4.2.1.11), encoded by Photobacterium_phosphoreum_S20_bc16__testmultiplegenomes.RAST.CDS.2279.
- ADP + H+ + Phosphoenolpyruvate -> ATP + Pyruvate in the cytosol. Pyruvate Kinase (EC 2.7.1.40), encoded by Photobacterium_phosphoreum_S20_bc16__testmultiplegenomes.RAST.CDS.4467 or Photobacterium_phosphoreum_S20_bc16__testmultiplegenomes.RAST.CDS.1457 or Photobacterium_phosphoreum_S20_bc16__testmultiplegenomes.RAST.CDS.716.
- L-lactate + NAD+ <-> H+ + NADH + Pyruvate in the cytosol. L-Lactate Dehydrogenase (EC 1.1.1.27), encoded by Photobacterium_phosphoreum_S20_bc16__testmultiplegenomes.RAST.CDS.268.
- ATP + H2O + Pyruvate -> AMP + 2 H+ + Phosphoenolpyruvate + phosphate in the cytosol. phosphoenolpyruvate synthase (EC 2.7.9.2), encoded by Photobacterium_phosphoreum_S20_bc16__testmultiplegenomes.RAST.CDS.469 or Photobacterium_phosphoreum_S20_bc16__testmultiplegenomes.RAST.CDS.501.
- GDP + H+ + Phosphoenolpyruvate -> GTP + Pyruvate in the cytosol. GTP:Pyruvate O2-Phosphotransferase, encoded by Photobacterium_phosphoreum_S20_bc16__testmultiplegenomes.RAST.CDS.4467 or Photobacterium_phosphoreum_S20_bc16__testmultiplegenomes.RAST.CDS.1457 or Photobacterium_phosphoreum_S20_bc16__testmultiplegenomes.RAST.CDS.716.
- CDP + H+ + Phosphoenolpyruvate -> CTP + Pyruvate in the cytosol. CTP:Pyruvate O2-Phosphotransferase, encoded by Photobacterium_phosphoreum_S20_bc16__testmultiplegenomes.RAST.CDS.4467 or Photobacterium_phosphoreum_S20_bc16__testmultiplegenomes.RAST.CDS.1457 or Photobacterium_phosphoreum_S20_bc16__testmultiplegenomes.RAST.CDS.716.
- H+ + Phosphoenolpyruvate + UDP -> Pyruvate + UTP in the cytosol. UTP:Pyruvate O2-Phosphotransferase, encoded by Photobacterium_phosphoreum_S20_bc16__testmultiplegenomes.RAST.CDS.1457 or Photobacterium_phosphoreum_S20_bc16__testmultiplegenomes.RAST.CDS.4467 or Photobacterium_phosphoreum_S20_bc16__testmultiplegenomes.RAST.CDS.716.
- dADP + H+ + Phosphoenolpyruvate -> dATP + Pyruvate in the cytosol. DATP:Pyruvate O2-Phosphotransferase (EC 2.7.1.40), encoded by Photobacterium_phosphoreum_S20_bc16__testmultiplegenomes.RAST.CDS.716 or Photobacterium_phosphoreum_S20_bc16__testmultiplegenomes.RAST.CDS.1457 or Photobacterium_phosphoreum_S20_bc16__testmultiplegenomes.RAST.CDS.4467.
- dGDP + H+ + Phosphoenolpyruvate -> dGTP + Pyruvate in the cytosol. DATP:Pyruvate O2-Phosphotransferase, encoded by Photobacterium_phosphoreum_S20_bc16__testmultiplegenomes.RAST.CDS.716 or Photobacterium_phosphoreum_S20_bc16__testmultiplegenomes.RAST.CDS.1457 or Photobacterium_phosphoreum_S20_bc16__testmultiplegenomes.RAST.CDS.4467.
- ATP + D-Fructose 1-phosphate -> ADP + D-Fructose 1,6-bisphosphate + H+ in the cytosol. fructose-1-phosphate kinase (EC 2.7.1.56), encoded by Photobacterium_phosphoreum_S20_bc16__testmultiplegenomes.RAST.CDS.497.
- D-Fructose 1,6-bisphosphate <-> Dihydroxyacetone phosphate + Glyceraldehyde 3-phosphate in the cytosol. Fructose-Bisphosphate Aldolase (EC 4.1.2.13), encoded by Photobacterium_phosphoreum_S20_bc16__testmultiplegenomes.RAST.CDS.2240 or Photobacterium_phosphoreum_S20_bc16__testmultiplegenomes.RAST.CDS.426.
- Dihydroxyacetone phosphate <-> Glyceraldehyde 3-phosphate in the cytosol. Triose-Phosphate Isomerase (EC 5.3.1.1), encoded by Photobacterium_phosphoreum_S20_bc16__testmultiplegenomes.RAST.CDS.1969.
- Glyceraldehyde 3-phosphate + NAD+ + phosphate <-> 3-Phospho-D-glyceroyl phosphate + H+ + NADH in the cytosol. Glyceraldehyde-3-Phosphate Dehydrogenase (EC 1.2.1.12, 1.2.1.59), encoded by Photobacterium_phosphoreum_S20_bc16__testmultiplegenomes.RAST.CDS.2650 or Photobacterium_phosphoreum_S20_bc16__testmultiplegenomes.RAST.CDS.3024.
- 3-Phospho-D-glyceroyl phosphate + H2O -> 3-Phospho-D-glycerate + H+ + phosphate in the cytosol. Acylphosphatase (EC 3.6.1.7), encoded by Photobacterium_phosphoreum_S20_bc16__testmultiplegenomes.RAST.CDS.3035 or Photobacterium_phosphoreum_S20_bc16__testmultiplegenomes.RAST.CDS.4095.
- 3-Phospho-D-glycerate + ATP <-> 3-Phospho-D-glyceroyl phosphate + ADP in the cytosol. Phosphoglycerate Kinase (EC 2.7.2.3), encoded by Photobacterium_phosphoreum_S20_bc16__testmultiplegenomes.RAST.CDS.2239.
- D-Glycerate 2-phosphate <-> 3-Phospho-D-glycerate in the cytosol. Phosphoglycerate Mutase (EC 5.4.2.1, 5.4.2.11, 5.4.2.12), encoded by Photobacterium_phosphoreum_S20_bc16__testmultiplegenomes.RAST.CDS.420 or Photobacterium_phosphoreum_S20_bc16__testmultiplegenomes.RAST.CDS.1956.
- D-Fructose 1,6-bisphosphate + H2O -> D-Fructose 6-phosphate + phosphate in the cytosol. Fructose-Bisphosphatase (EC 3.1.3.11), encoded by Photobacterium_phosphoreum_S20_bc16__testmultiplegenomes.RAST.CDS.1497 or Photobacterium_phosphoreum_S20_bc16__testmultiplegenomes.RAST.CDS.1975.
- beta-D-glucose 6-phosphate <-> D-Fructose 6-phosphate in the cytosol. beta-D-Glucose 6-phosphate ketol-isomerase (EC 5.3.1.9), encoded by Photobacterium_phosphoreum_S20_bc16__testmultiplegenomes.RAST.CDS.1531.
- ATP + D-Fructose 6-phosphate -> ADP + D-Fructose 1,6-bisphosphate + H+ in the cytosol. Phosphofructokinase (EC 2.7.1.11), encoded by Photobacterium_phosphoreum_S20_bc16__testmultiplegenomes.RAST.CDS.1968.
- D-Glucose 6-phosphate <-> D-Fructose 6-phosphate in the cytosol. Glucose-6-Phosphate Isomerase (EC 5.3.1.9), encoded by Photobacterium_phosphoreum_S20_bc16__testmultiplegenomes.RAST.CDS.1531.
- beta D-glucose <-> D-glucose in the cytosol. aldose 1-epimerase (glucose), reversible, encoded by Photobacterium_phosphoreum_S20_bc16__testmultiplegenomes.RAST.CDS.3055.
- ATP + D-Tagatose 6-phosphate -> ADP + H+ + D-Tagatose 1,6-biphosphate in the cytosol. Phosphofructokinase (EC 2.7.1.11, 2.7.1.144, 2.7.1.56), encoded by Photobacterium_phosphoreum_S20_bc16__testmultiplegenomes.RAST.CDS.1968.
- D-Glucose 1-phosphate <-> D-Glucose 6-phosphate in the cytosol. Phosphoglucomutase (EC 5.4.2.2, 5.4.2.5, 5.4.2.8), encoded by Photobacterium_phosphoreum_S20_bc16__testmultiplegenomes.RAST.CDS.891.

Genes: Photobacterium_phosphoreum_S20_bc16__testmultiplegenomes.RAST.CDS.1586, Photobacterium_phosphoreum_S20_bc16__testmultiplegenomes.RAST.CDS.1585, Photobacterium_phosphoreum_S20_bc16__testmultiplegenomes.RAST.CDS.3035, Photobacterium_phosphoreum_S20_bc16__testmultiplegenomes.RAST.CDS.4095, Photobacterium_phosphoreum_S20_bc16__testmultiplegenomes.RAST.CDS.832, Photobacterium_phosphoreum_S20_bc16__testmultiplegenomes.RAST.CDS.791, Photobacterium_phosphoreum_S20_bc16__testmultiplegenomes.RAST.CDS.2224, Photobacterium_phosphoreum_S20_bc16__testmultiplegenomes.RAST.CDS.2235, Photobacterium_phosphoreum_S20_bc16__testmultiplegenomes.RAST.CDS.3886, Photobacterium_phosphoreum_S20_bc16__testmultiplegenomes.RAST.CDS.3885, Photobacterium_phosphoreum_S20_bc16__testmultiplegenomes.RAST.CDS.3291, Photobacterium_phosphoreum_S20_bc16__testmultiplegenomes.RAST.CDS.2476, Photobacterium_phosphoreum_S20_bc16__testmultiplegenomes.RAST.CDS.3898, Photobacterium_phosphoreum_S20_bc16__testmultiplegenomes.RAST.CDS.4127, Photobacterium_phosphoreum_S20_bc16__testmultiplegenomes.RAST.CDS.2279, Photobacterium_phosphoreum_S20_bc16__testmultiplegenomes.RAST.CDS.2240, Photobacterium_phosphoreum_S20_bc16__testmultiplegenomes.RAST.CDS.426, Photobacterium_phosphoreum_S20_bc16__testmultiplegenomes.RAST.CDS.1497, Photobacterium_phosphoreum_S20_bc16__testmultiplegenomes.RAST.CDS.1975, Photobacterium_phosphoreum_S20_bc16__testmultiplegenomes.RAST.CDS.497, Photobacterium_phosphoreum_S20_bc16__testmultiplegenomes.RAST.CDS.1531, Photobacterium_phosphoreum_S20_bc16__testmultiplegenomes.RAST.CDS.3055, Photobacterium_phosphoreum_S20_bc16__testmultiplegenomes.RAST.CDS.2650, Photobacterium_phosphoreum_S20_bc16__testmultiplegenomes.RAST.CDS.3024, Photobacterium_phosphoreum_S20_bc16__testmultiplegenomes.RAST.CDS.268, Photobacterium_phosphoreum_S20_bc16__testmultiplegenomes.RAST.CDS.2174, Photobacterium_phosphoreum_S20_bc16__testmultiplegenomes.RAST.CDS.2175, Photobacterium_phosphoreum_S20_bc16__testmultiplegenomes.RAST.CDS.1968, Photobacterium_phosphoreum_S20_bc16__testmultiplegenomes.RAST.CDS.2239, Photobacterium_phosphoreum_S20_bc16__testmultiplegenomes.RAST.CDS.420, Photobacterium_phosphoreum_S20_bc16__testmultiplegenomes.RAST.CDS.1956, Photobacterium_phosphoreum_S20_bc16__testmultiplegenomes.RAST.CDS.891, Photobacterium_phosphoreum_S20_bc16__testmultiplegenomes.RAST.CDS.469, Photobacterium_phosphoreum_S20_bc16__testmultiplegenomes.RAST.CDS.501, Photobacterium_phosphoreum_S20_bc16__testmultiplegenomes.RAST.CDS.4467, Photobacterium_phosphoreum_S20_bc16__testmultiplegenomes.RAST.CDS.1457, Photobacterium_phosphoreum_S20_bc16__testmultiplegenomes.RAST.CDS.716, Photobacterium_phosphoreum_S20_bc16__testmultiplegenomes.RAST.CDS.3840, Photobacterium_phosphoreum_S20_bc16__testmultiplegenomes.RAST.CDS.1969